Cornified envelope formation - Cryptococcus deuterogattii
KEGG pathway cdeu04382
Organism: Cryptococcus deuterogattii (Eukaryotes > Fungi > Basidiomycetes > Tremellomycetes)
Projected from a reference pathway through KEGG orthologs, so not all of it need apply to this organism.
Class: Organismal Systems > Development and regeneration

Genes
- CNBG_1190: serine palmitoyltransferase [K00654; EC 2.3.1.50]
- CNBG_3951: serine palmitoyltransferase [K00654; EC 2.3.1.50]
- CNBG_2048: 3-ketodihydrosphingosine reductase TSC10 [K04708; EC 1.1.1.102]
- CNBG_4289: ceramide glucosyltransferase [K00720; EC 2.4.1.80]
- CNBG_5321: serine/threonine-protein phosphatase PP2A catalytic subunit [K04382; EC 3.1.3.16]
- CNBG_4915: protein phosphatase 2 (formerly 2A) regulatory subunit A [K03456]
- CNBG_1870: protein phosphatase PP2A regulatory subunit B [K04354]
- CNBG_6168: protein phosphatase 2 (formerly 2A) regulatory subunit B' [K11584]
